Organism: Fluviibacter phosphoraccumulans ICHIAU1, genome GCF_009938305.1 (Betaproteobacteria); 11 of 14 orthologous groups of one pathway present.

- GlnS, Glutamyl-tRNA synthetase (COG0008; EC 6.1.1.17): ICHIAU1_RS01215 (WP_242451493.1, 608 aa), ICHIAU1_RS04175 (WP_162050676.1, 317 aa), ICHIAU1_RS08570 (WP_162049886.1, 468 aa)
- HemA, Glutamyl-tRNA reductase (COG0373; EC 1.2.1.70): ICHIAU1_RS04920 (WP_162050546.1, 418 aa)
- HemL, Glutamate-1-semialdehyde aminotransferase (COG0001; EC 5.4.3.8): ICHIAU1_RS01520 (WP_162049036.1, 675 aa), ICHIAU1_RS03455 (WP_162050813.1, 430 aa), ICHIAU1_RS10825 (WP_162049479.1, 553 aa)
- HemB, Delta-aminolevulinic acid dehydratase (porphobilinogen synthase) (COG0113; EC 4.2.1.24): ICHIAU1_RS04705 (WP_162050584.1, 335 aa)
- HemC, Porphobilinogen deaminase (COG0181; EC 2.5.1.61): ICHIAU1_RS00150 (WP_162049277.1, 309 aa)
- HemD, Uroporphyrinogen-III synthase (COG1587; EC 4.2.1.75): ICHIAU1_RS00145 (WP_162049278.1, 272 aa)
- HemE, Uroporphyrinogen-III decarboxylase (COG0407; EC 4.1.1.37): ICHIAU1_RS02570 (WP_162048847.1, 357 aa)
- HemF, Coproporphyrinogen III oxidase, oxygen-dependent (COG0408; EC 1.3.3.3): ICHIAU1_RS00130 (WP_162049281.1, 310 aa)
- HemN, Coproporphyrinogen III oxidase, SAM-dependent (COG0635; EC 1.3.98.3): ICHIAU1_RS02420 (WP_242451621.1, 385 aa), ICHIAU1_RS10525 (WP_162049533.1, 466 aa)
- HemJ, Protoporphyrinogen oxidase HemJ (COG1981; EC 1.3.99.-): ICHIAU1_RS03580 (WP_162050788.1, 138 aa)
- HemH, Protoheme ferro-lyase (ferrochelatase) (COG0276; EC 4.99.1.1): ICHIAU1_RS06315 (WP_162050309.1, 370 aa)
Not found in this genome: FldA (COG0716), HemY (COG1232), CysG2 (COG1648)

Pathway or system: Heme biosynthesis.
